Shewanella oneidensis MR-1: enzymatic reactions outside pathways, EC 3.2

Source: SONE211586Cyc

Reactions:
- pullulan + n H2O => n+1 maltotriose (EC 3.2.1.41; RXN-12302)
   enzyme: putative alpha-dextrin endo-1 6-alpha-glucosidase, encoded by SO_4543; located in inner membrane
- chitin + H2O => chitin + N-acetyl-D-glucosamine (EC 3.2.1.52; RXN-18082)
   enzyme: beta-N-acetylglucosaminidase NagZ, encoded by nagZ (SO_2250); located in cytosol
   enzyme: beta-N-acetylhexosaminidase HexB, encoded by hexB (SO_3509); located in outer membrane (sensu Gram-negative Bacteria)
- H2O + a purine ribonucleoside => D-ribofuranose + a purine base (EC 3.2.2.1; PURINE-NUCLEOSIDASE-RXN)
   enzyme: pyrimidine-specific ribonucleoside hydrolase RihA, encoded by rihA (SO_0811); located in inner membrane
- a ring-opened 7-methylguanine in DNA + H2O => 2,6-diamino-4-hydroxy-5-(N-methyl)formamidopyrimidine + an apurinic site within DNA (EC 3.2.2.23; 3.2.2.23-RXN)
   enzyme: formamidopyrimidine-DNA glycosylase MutM, encoded by mutM (SO_4726); located in cytosol
- xanthosine + H2O => D-ribofuranose + xanthine (EC 3.2.2.1; RXN0-363)
   enzyme: pyrimidine-specific ribonucleoside hydrolase RihA, encoded by rihA (SO_0811); located in inner membrane
- a uracil in DNA + H2O => an apyrimidinic site in DNA + uracil (EC 3.2.2.27; RXN0-2584)
   enzyme: uracil-DNA glycosylase Ung, encoded by ung (SO_3654); located in cytosol
- a 7,8-dihydro-8-oxoguanine in DNA + H2O => 7,8-dihydro-8-oxoguanine + an apurinic site within DNA (EC 3.2.2.23; RXN-18435)
   enzyme: formamidopyrimidine-DNA glycosylase MutM, encoded by mutM (SO_4726); located in cytosol
- an N3-methyladenine in DNA + H2O => an apurinic site within DNA + 3-methyladenine (EC 3.2.2.20; RXN0-5189)
   enzyme: DNA-3-methyladenine glycosylase I Tag, encoded by tag (SO_0016)
- maltose + H2O => 2 D-glucopyranose (EC 3.2.1.20; RXN-15910)
   enzyme: alpha-glucosidase SusB, encoded by susB (SO_2450)
   enzyme: alpha-glucosidase AlgA, encoded by algA (SO_2213); located in cytosol
- maltohexaose + H2O => maltopentaose + D-glucopyranose (EC 3.2.1.20; RXN-14282)
   enzyme: alpha-glucosidase SusB, encoded by susB (SO_2450)
   enzyme: alpha-glucosidase AlgA, encoded by algA (SO_2213); located in cytosol
- a (1→4)-α-D-glucan + H2O => a (1→4)-α-D-glucan + D-glucopyranose (EC 3.2.1.20; MALTODEXGLUCOSID-RXN)
   enzyme: alpha-glucosidase SusB, encoded by susB (SO_2450)
   enzyme: alpha-glucosidase AlgA, encoded by algA (SO_2213); located in cytosol
- maltopentaose + H2O => maltotetraose + D-glucopyranose (EC 3.2.1.20; RXN-14281)
   enzyme: alpha-glucosidase SusB, encoded by susB (SO_2450)
   enzyme: alpha-glucosidase AlgA, encoded by algA (SO_2213); located in cytosol
- maltotriose + H2O => maltose + D-glucopyranose (EC 3.2.1.20; RXN0-5183)
   enzyme: alpha-glucosidase SusB, encoded by susB (SO_2450)
   enzyme: alpha-glucosidase AlgA, encoded by algA (SO_2213); located in cytosol
- maltoheptaose + H2O => maltohexaose + D-glucopyranose (EC 3.2.1.20; RXN-14283)
   enzyme: alpha-glucosidase SusB, encoded by susB (SO_2450)
   enzyme: alpha-glucosidase AlgA, encoded by algA (SO_2213); located in cytosol
- a debranched α-limit dextrin + n H2O => n D-glucopyranose (EC 3.2.1.3; RXN-9024)
   enzyme: glucan 14-alpha-glucosidase Cga, encoded by cga (SO_2459); located in extracellular space
- a glycogen + H2O => a glycogen + D-glucopyranose (EC 3.2.1.3; 3.2.1.3-RXN)
   enzyme: glucan 14-alpha-glucosidase Cga, encoded by cga (SO_2459); located in extracellular space
- a large-branched glucan + n H2O => n+1 long-linear α-D-glucan (EC 3.2.1.41; RXN-1824)
   enzyme: putative alpha-dextrin endo-1 6-alpha-glucosidase, encoded by SO_4543; located in inner membrane
- a chitodextrin + n H2O => n+1 N,N'-diacetylchitobiose (EC 3.2.1.200; RXN-12309)
   enzyme: chitinase ChiA, encoded by chiA (SO_4085); located in extracellular space
- a peptidoglycan + H2O => a N-acetylmuramoyl-pentapeptide-diphosphoundecaprenol + N-acetyl-D-glucosamine (EC 3.2.1.17; 3.2.1.17-RXN)
   enzyme: Mu phage lysozyme, encoded by SO_0659
   enzyme: Lambda phage lysozyme R, encoded by R (SO_2973)
- an alkylated DNA + H2O => a DNA containing an apurinic/apyrimidinic site + an alkylated nucleobase (EC 3.2.2.21; 3.2.2.21-RXN)
   enzyme: multifunctional transcriptional regulator of DNA repair AraC family/ DNA glycosylase / 8-oxoguanine DNA glycosylase, encoded by SO_3127; located in cytosol
- an N-acetyl-β-D-hexosaminide + H2O => an N-acetyl-β-D-hexosamine + an alcohol (EC 3.2.1.52; 3.2.1.52-RXN)
   enzyme: beta-N-acetylhexosaminidase HexB, encoded by hexB (SO_3509); located in outer membrane (sensu Gram-negative Bacteria)
   enzyme: beta-N-acetylglucosaminidase NagZ, encoded by nagZ (SO_2250); located in cytosol
- N-acetyl-β-D-glucosamine-1,6-anhydro-N-acetyl-β-D-muramate + H2O => N-acetyl-β-D-glucosamine + 1,6-anhydro-N-acetyl-β-muramate (EC 3.2.1.52; RXN0-5226)
   enzyme: beta-N-acetylglucosaminidase NagZ, encoded by nagZ (SO_2250); located in cytosol
   enzyme: beta-N-acetylhexosaminidase HexB, encoded by hexB (SO_3509); located in outer membrane (sensu Gram-negative Bacteria)
